octaprenyl diphosphate biosynthesis

Organism: Quercus suber
Source: CorkoakCyc enzyme list, placed on PMN pathways by enzyme name (computationally predicted pathway/genome database)

Reactions in order:
1. (2E,6E)-farnesyl diphosphate + 5 3-methylbut-3-en-1-yl diphosphate => all-trans-octaprenyl diphosphate + 5 diphosphate (EC 2.5.1.90; RXN-8992)
   enzyme: all-trans-octaprenyl-diphosphate synthase, encoded by LOC111989322

Genes (1): LOC111989322

Identifier: PWY-5783
Pathway class: All-trans Polyprenyl Diphosphate Biosynthesis
Linked pathways: all-trans-octaprenyl diphosphate -> demethylmenaquinol-8 biosynthesis I; (2E,6E)-farnesyl diphosphate -> trans, trans-farnesyl diphosphate biosynthesis; all-trans-octaprenyl diphosphate -> demethylmenaquinol-8 biosynthesis I -> ubiquinol-8 biosynthesis (early decarboxylation)
Evidence in the reference record: experimental

Summary (from the reference record of this pathway):
In this pathway multiple units of isopentenyl diphosphate (IPP) undergo a series of polymerizations to form a polyisoprenoid chain.

The sequential addition of isoprenyl units to (2E,6E)-farnesyl diphosphate is performed by polyprenyl diphosphate synthase enzymes such as the Escherichia coli enzyme octaprenyl diphosphate synthase.

Additional isoprenoid units are added to a maximal length that is determined by the specific enzyme. Most organisms generate polyprenyl chains of predominantly one length. Once completed, the polyprenyl chain is incorporated into other molecules, such as quinones. The enzyme that attaches the polyprenyl chain to the quinone precursor molecule does not have a preference towards a particular length. Thus, the length of the polyprenyl chain in the mature quinone molecule is determined by the predominant polyprenyl diphosphate synthase enzyme of the organism.

In most organisms there is one type of a predominant quinone, with a specific polyprenyl chain length. However, most organisms also have minor amounts of quinones with a different polyprenyl chain length. Quinones containing chains of 8 prenyl units are found in all kingdoms of life. They are particularly common among the Archaea (in the form of menaquinone-8) and the Enterobacteriaceae. For a review detailing the distribution of polyprenyl chain length in different bacteria, see [PMID 7022156].

In Escherichia coli K-12 the initial addition of two isoprenyl units to form (2E,6E)-farnesyl diphosphate is catalyzed by geranyl diphosphate synthase / farnesyl diphosphate synthase, encoded by ispA. Additional isoprenoid units are added sequentially to a maximal length of 8 units by octaprenyl diphosphate synthase, encoded by ispB.
